Nitrate reduction (assimilation) in Quadrisphaera setariae

Class: Nitrogen metabolism. Proteins placed by automatic annotation (unreviewed entries).

Member: assimilatory sulfite reductase (ferredoxin) (EC 1.8.7.1). Genes: FMM08_07715 (A0A5C8ZI68)
  hydrogen sulfide + 6 oxidized [2Fe-2S]-[ferredoxin] + 3 H2O = sulfite + 6 reduced [2Fe-2S]-[ferredoxin] + 7 H(+) [RHEA:23132]
